Biotin biosynthesis in Sphaerotilus hippei

Class: Cofactor biosynthesis. Proteins placed by automatic annotation (unreviewed entries).

Sub-pathway: biotin from 7,8-diaminononanoate
Step 2 of 2: biotin synthase (EC 2.8.1.6). Genes: bioB (C7444_12133, A0A318GXQ1)
  (4R,5S)-dethiobiotin + (sulfur carrier)-SH + 2 reduced [2Fe-2S]-[ferredoxin] + 2 S-adenosyl-L-methionine = (sulfur carrier)-H + biotin + 2 5'-deoxyadenosine + 2 L-methionine + 2 oxidized [2Fe-2S]-[ferredoxin] [RHEA:22060]
